Organism: Acetobacter okinawensis. Proteins placed by automatic annotation (unreviewed entries).

Sub-pathway: L-isoleucine from 2-oxobutanoate
Step 1 of 4: acetolactate synthase (EC 2.2.1.6). Genes: HK26_02130 (A0A252BU84), HK26_02135 (A0A252BUA0)
  2 pyruvate + H(+) = (2S)-2-acetolactate + CO2 [RHEA:25249]
Step 2 of 4: ketol-acid reductoisomerase (NADP(+)) (EC 1.1.1.86); ketol-acid reductoisomerase [NAD(P)(+)] (EC 1.1.1.383). Genes: ilvC (HK26_02140, A0A252BUL5)
  (2R)-2,3-dihydroxy-3-methylbutanoate + NADP(+) = (2S)-2-acetolactate + NADPH + H(+) [RHEA:22068]
  (2R,3R)-2,3-dihydroxy-3-methylpentanoate + NADP(+) = (S)-2-ethyl-2-hydroxy-3-oxobutanoate + NADPH + H(+) [RHEA:13493]
Step 3 of 4: dihydroxy-acid dehydratase (EC 4.2.1.9). Genes: ilvD (HK26_03565, A0A252BTV9)
  (2R,3R)-2,3-dihydroxy-3-methylpentanoate = (S)-3-methyl-2-oxopentanoate + H2O [RHEA:27694]
  (2R)-2,3-dihydroxy-3-methylbutanoate = 3-methyl-2-oxobutanoate + H2O [RHEA:24809]
Step 4 of 4: branched-chain-amino-acid transaminase (EC 2.6.1.42). Genes: HK26_06590 (A0A252BY90)
  L-leucine + 2-oxoglutarate = 4-methyl-2-oxopentanoate + L-glutamate [RHEA:18321]
  L-valine + 2-oxoglutarate = 3-methyl-2-oxobutanoate + L-glutamate [RHEA:24813]
  L-isoleucine + 2-oxoglutarate = (S)-3-methyl-2-oxopentanoate + L-glutamate [RHEA:24801]

Pathway: L-isoleucine biosynthesis (amino-acid biosynthesis) in Acetobacter okinawensis.
